steroid-resistant asthma
Mus musculus, Rat Genome Database disease ontology annotations

Asthma in patients that show very poor or no response to high doses of inhaled or systemic corticosteroids.

Identifier: DOID:9009421
Parent terms: is a asthma
Evidence codes: ISO sequence orthology

Genes annotated directly (1):
- Gc (vitamin D binding protein): susceptibility, ISO PMID:27109820
